Glycerophospholipid metabolism in Mycolicibacterium sphagni

Class: Membrane lipid metabolism. Proteins placed by automatic annotation (unreviewed entries).

Member: glycerol-3-phosphate dehydrogenase [NAD(P)(+)] (EC 1.1.1.94); glycerol-3-phosphate dehydrogenase (NAD(+)) (EC 1.1.1.8). Genes: gpsA (CG716_17515, A0A255DE66), gpsA (CG716_02955, A0A255DT75)
  sn-glycerol 3-phosphate + NAD(+) = dihydroxyacetone phosphate + NADH + H(+) [RHEA:11092]
  sn-glycerol 3-phosphate + NADP(+) = dihydroxyacetone phosphate + NADPH + H(+) [RHEA:11096]
